NAD(+) biosynthesis in Thalassorhabdomicrobium marinisediminis

Class: Cofactor biosynthesis. Proteins placed by automatic annotation (unreviewed entries).

Sub-pathway: iminoaspartate from L-aspartate (dehydrogenase route)
Step 1 of 1: aspartate dehydrogenase (EC 1.4.1.21). Genes: nadX (DC363_14550, A0A2T7FTI1)
  L-aspartate + NAD(+) + H2O = oxaloacetate + NH4(+) + NADH + H(+) [RHEA:11788]
  L-aspartate + NADP(+) + H2O = oxaloacetate + NH4(+) + NADPH + H(+) [RHEA:11784]

Sub-pathway: nicotinate D-ribonucleotide from nicotinate
Step 1 of 1: nicotinate phosphoribosyltransferase (EC 6.3.4.21). Genes: pncB (DC363_09930, A0A2T7FVL6)
  5-phospho-alpha-D-ribose 1-diphosphate + nicotinate + ATP + H2O = nicotinate beta-D-ribonucleotide + ADP + phosphate + diphosphate [RHEA:36163]

Sub-pathway: deamido-NAD(+) from nicotinate D-ribonucleotide
Step 1 of 1: nicotinate-nucleotide adenylyltransferase (EC 2.7.7.18). Genes: nadD (DC363_09780, A0A2T7FVI5)
  nicotinate beta-D-ribonucleotide + ATP + H(+) = deamido-NAD(+) + diphosphate [RHEA:22860]

Sub-pathway: NAD(+) from deamido-NAD(+) (L-Gln route)
Step 1 of 1: NAD(+) synthase (glutamine-hydrolyzing) (EC 6.3.5.1). Genes: nadE (DC363_16125, A0A2T7FSS5)
  deamido-NAD(+) + L-glutamine + ATP + H2O = L-glutamate + AMP + diphosphate + NAD(+) + H(+) [RHEA:24384]

Sub-pathway: quinolinate from L-kynurenine
Step 2 of 3: kynureninase (EC 3.7.1.3). Genes: kynU (DC363_14570, A0A2T7FTH1)
  3-hydroxy-L-kynurenine + H2O = 3-hydroxyanthranilate + L-alanine + H(+) [RHEA:25143]
  L-kynurenine + H2O = anthranilate + L-alanine + H(+) [RHEA:16813]
Step 3 of 3: 3-hydroxyanthranilate 3,4-dioxygenase (EC 1.13.11.6). Genes: nbaC (DC363_14535, A0A2T7FTG1)
  3-hydroxyanthranilate + O2 = (2Z,4Z)-2-amino-3-carboxymuconate 6-semialdehyde [RHEA:17953]
